Organism: Miscanthus sinensis
Source: MapMan bin assignment (PLAZA 5.0)

Genes assigned to this bin (4):
Misin03G250700, Misin04G278800, Misin07G267700, Misin13G151200

MapMan bin: Coenzyme metabolism > tetrahydrofolate metabolism > pterin biosynthesis > dihydroneopterin aldolase
Identifier: 7.5.2.3
Parent bin: Coenzyme metabolism > tetrahydrofolate metabolism > pterin biosynthesis
